# Benzoate degradation - Janibacter sp. YB324
KEGG pathway jay00362
Organism: Janibacter sp. YB324 (Prokaryotes > Bacteria > Actinomycetota > Janibacter)
Derived from the reference map by orthology, which does not show that the pathway is active here.
Only part of this genome's gene assignments is listed here.
Class: Metabolism > Xenobiotics biodegradation and metabolism

[Catechol meta-cleavage, catechol => acetyl-CoA / 4-methylcatechol => propanoyl-CoA (module M00569, complete in this genome)]
Step 1: Catechol => 2-Hydroxymuconate semialdehyde. Catechol + Oxygen <=> 2-Hydroxymuconate semialdehyde (R00816, EC 1.13.11.2). Catalysed by catechol 2,3-dioxygenase: H7A72_00040.
Step 2: 2-Hydroxymuconate semialdehyde => 2-Hydroxymuconate. 2-Hydroxymuconate semialdehyde + NAD+ + H2O <=> 2-Hydroxymuconate + NADH + H+ (R02762, EC 1.2.1.85). Catalysed by aminomuconate-semialdehyde/2-hydroxymuconate-6-semialdehyde dehydrogenase: H7A72_00120.
Step 3: 2-Hydroxymuconate <=> gamma-Oxalocrotonate (R03966, EC 5.3.2.6). Catalysed by 4-oxalocrotonate tautomerase: H7A72_00115.
Step 4: gamma-Oxalocrotonate => 2-Hydroxy-2,4-pentadienoate. gamma-Oxalocrotonate <=> 2-Hydroxy-2,4-pentadienoate + CO2 (R02602, EC 4.1.1.77). Catalysed by 2-oxo-3-hexenedioate decarboxylase: H7A72_00110.
- Alternative to steps 2-4: 2-Hydroxymuconate semialdehyde => 2-Hydroxy-2,4-pentadienoate. 2-Hydroxy-2,4-pentadienoate + Formate <=> 2-Hydroxymuconate semialdehyde + H2O (R02604, EC 3.7.1.9). Catalysed by 2-hydroxymuconate-semialdehyde hydrolase: H7A72_00170.
Step 5: 2-Hydroxy-2,4-pentadienoate => 4-Hydroxy-2-oxopentanoate. 2-Hydroxy-2,4-pentadienoate + H2O <=> 4-Hydroxy-2-oxopentanoate (R02601, EC 4.2.1.80). Catalysed by 2-keto-4-pentenoate hydratase: H7A72_00095.
Step 6: 4-Hydroxy-2-oxopentanoate => Pyruvate + Acetaldehyde. Acetaldehyde + Pyruvate <=> 4-Hydroxy-2-oxopentanoate (R00750, EC 4.1.3.39). Catalysed by 4-hydroxy 2-oxovalerate aldolase: dmpG (H7A72_00105).
Step 7: Acetaldehyde <=> Acetyl-CoA. Acetaldehyde + CoA + NAD+ <=> Acetyl-CoA + NADH + H+ (R00228, EC 1.2.1.10). Catalysed by acetaldehyde dehydrogenase: H7A72_00100.
Step 8: New starting compound: 4-Methylcatechol => 2-Hydroxy-5-methyl-cis,cis-muconic semialdehyde. 4-Methylcatechol + Oxygen <=> 2-Hydroxy-5-methyl-cis,cis-muconic semialdehyde (R05295, EC 1.13.11.2). Catalysed by catechol 2,3-dioxygenase: H7A72_00040.
Step 9: 2-Hydroxy-5-methyl-cis,cis-muconic semialdehyde => 2-Hydroxy-5-methyl-cis,cis-muconate. 2-Hydroxy-5-methyl-cis,cis-muconic semialdehyde + NAD+ + H2O <=> 2-Hydroxy-5-methyl-cis,cis-muconate + NADH + H+ (R05353, EC 1.2.1.85). Catalysed by aminomuconate-semialdehyde/2-hydroxymuconate-6-semialdehyde dehydrogenase: H7A72_00120.
Step 10: 2-Hydroxy-5-methyl-cis,cis-muconate <=> 2-Oxo-5-methyl-cis-muconate (R05389, EC 5.3.2.6). Catalysed by 4-oxalocrotonate tautomerase: H7A72_00115.
Step 11: 2-Oxo-5-methyl-cis-muconate => 2-Hydroxy-cis-hex-2,4-dienoate. 2-Oxo-5-methyl-cis-muconate <=> 2-Hydroxy-cis-hex-2,4-dienoate + CO2 (R05374, EC 4.1.1.77). Catalysed by 2-oxo-3-hexenedioate decarboxylase: H7A72_00110.
- Alternative to steps 9-11: 2-Hydroxy-5-methyl-cis,cis-muconic semialdehyde => 2-Hydroxy-cis-hex-2,4-dienoate. 2-Hydroxy-5-methyl-cis,cis-muconic semialdehyde + H2O <=> Formate + 2-Hydroxy-cis-hex-2,4-dienoate (R05865, EC 3.7.1.9). Catalysed by 2-hydroxymuconate-semialdehyde hydrolase: H7A72_00170.
Step 12: 2-Hydroxy-cis-hex-2,4-dienoate => 4-Hydroxy-2-oxohexanoic acid. Reaction R05864.
Step 13: 4-Hydroxy-2-oxohexanoic acid => Pyruvate + Propanal. Reaction R05298.
Step 14: Propanal => Propanoyl-CoA. Reaction R09097.

[Further reactions]
- 2-Oxo-2,3-dihydrofuran-5-acetate => 3-Oxoadipate. 2-Oxo-2,3-dihydrofuran-5-acetate + H2O <=> 3-Oxoadipate (R02991, EC 3.1.1.24). Catalysed by 3-oxoadipate enol-lactonase: H7A72_03220.
- Benzene => Phenol. Benzene + Oxygen + NADH + H+ <=> Phenol + NAD+ + H2O (R10042, EC 1.14.13.244). Catalysed by phenol/toluene 2-monooxygenase (NADH) P3/A3: H7A72_00070; phenol/toluene 2-monooxygenase (NADH) P1/A1: H7A72_00060; phenol/toluene 2-monooxygenase (NADH) P2/A2: H7A72_00065; phenol/toluene 2-monooxygenase (NADH) P5/A5: H7A72_00080.
- Phenol => Catechol. Phenol + Oxygen + NADH + H+ <=> Catechol + NAD+ + H2O (R10043, EC 1.14.13.244). Catalysed by phenol/toluene 2-monooxygenase (NADH) P3/A3: H7A72_00070; phenol/toluene 2-monooxygenase (NADH) P1/A1: H7A72_00060; phenol/toluene 2-monooxygenase (NADH) P2/A2: H7A72_00065; phenol/toluene 2-monooxygenase (NADH) P5/A5: H7A72_00080.
- Cyclohexane-1-carboxylate => trans-4-Hydroxycyclohexanecarboxylate. Cyclohexane-1-carboxylate + 2 Reduced ferredoxin + Oxygen + 2 H+ <=> trans-4-Hydroxycyclohexanecarboxylate + 2 Oxidized ferredoxin + H2O (R13327, EC 1.14.15.40). Catalysed by 3-phenylpropionate/trans-cinnamate dioxygenase ferredoxin reductase component: H7A72_16190.
- 3-Oxoadipyl-CoA => Succinyl-CoA + Acetyl-CoA. Succinyl-CoA + Acetyl-CoA <=> CoA + 3-Oxoadipyl-CoA (R00829, EC 2.3.1.16). Catalysed by acetyl-CoA acyltransferase: H7A72_07000.
- 3-Hydroxypimeloyl-CoA => 3-Oxopimeloyl-CoA. 3-Hydroxypimeloyl-CoA + NAD+ <=> 3-Oxopimeloyl-CoA + NADH + H+ (R05305, EC 1.1.1.35). Catalysed by 3-hydroxyacyl-CoA dehydrogenase / enoyl-CoA hydratase / 3-hydroxybutyryl-CoA epimerase: H7A72_00325.
- 3-Oxopimeloyl-CoA => Glutaryl-CoA. 3-Oxopimeloyl-CoA + CoA <=> Glutaryl-CoA + Acetyl-CoA (R05586, EC 2.3.1.16). Catalysed by acetyl-CoA acyltransferase: H7A72_07000.
- Glutaryl-CoA => Crotonoyl-CoA. Glutaryl-CoA + Electron-transferring flavoprotein <=> Crotonoyl-CoA + Reduced electron-transferring flavoprotein + CO2 (R02488, EC 1.3.8.6). Catalysed by glutaryl-CoA dehydrogenase: H7A72_13070.
- Crotonoyl-CoA => (S)-3-Hydroxybutanoyl-CoA. (S)-3-Hydroxybutanoyl-CoA <=> Crotonoyl-CoA + H2O (R03026, EC 4.2.1.17). Catalysed by enoyl-CoA hydratase: H7A72_04400; 3-hydroxyacyl-CoA dehydrogenase / enoyl-CoA hydratase / 3-hydroxybutyryl-CoA epimerase: H7A72_00325.
- (S)-3-Hydroxybutanoyl-CoA => Acetoacetyl-CoA. (S)-3-Hydroxybutanoyl-CoA + NADP+ <=> Acetoacetyl-CoA + NADPH + H+ (R01976, EC 1.1.1.157). Catalysed by 3-hydroxybutyryl-CoA dehydrogenase: H7A72_04285, H7A72_11500.
- Acetoacetyl-CoA => Acetyl-CoA. 2 Acetyl-CoA <=> CoA + Acetoacetyl-CoA (R00238, EC 2.3.1.16, 2.3.1.9). Catalysed by acetyl-CoA C-acetyltransferase: H7A72_00320, H7A72_00625, H7A72_02640, H7A72_04325, H7A72_06365, H7A72_11205; acetyl-CoA acyltransferase: H7A72_07000.
- 3-Sulfocatechol => 2-Hydroxymuconate. 3-Sulfocatechol + Oxygen + H2O <=> 2-Hydroxymuconate + Sulfite (R07795, EC 1.13.11.2). Catalysed by catechol 2,3-dioxygenase: H7A72_00040.

[Modules complete in this genome]
- Catechol meta-cleavage, catechol => acetyl-CoA / 4-methylcatechol => propanoyl-CoA (M00569)
